Glycolysis in Bos mutus

Class: Carbohydrate degradation. Proteins placed by automatic annotation (unreviewed entries).

Sub-pathway: D-glyceraldehyde 3-phosphate and glycerone phosphate from D-glucose
Step 1 of 4: hexokinase (EC 2.7.1.1); glucokinase (EC 2.7.1.2). Genes: E5288_WYG017292 (L8HWY2), E5288_WYG002292 (A0A6B0R2B7), E5288_WYG021382 (A0A6B0RDZ5), E5288_WYG021402 (A0A6B0RI66)
  D-glucose + ATP = D-glucose 6-phosphate + ADP + H(+) [RHEA:17825]
  a D-hexose + ATP = a D-hexose 6-phosphate + ADP + H(+) [RHEA:22740]
  D-fructose + ATP = D-fructose 6-phosphate + ADP + H(+) [RHEA:16125]
Step 1 of 4: hexokinase (EC 2.7.1.1); glucokinase (EC 2.7.1.2); mannokinase (EC 2.7.1.7). Genes: E5288_WYG008967 (A0A6B0QRS7)
  D-glucose + ATP = D-glucose 6-phosphate + ADP + H(+) [RHEA:17825]
  a D-hexose + ATP = a D-hexose 6-phosphate + ADP + H(+) [RHEA:22740]
  D-fructose + ATP = D-fructose 6-phosphate + ADP + H(+) [RHEA:16125]
  D-mannose + ATP = D-mannose 6-phosphate + ADP + H(+) [RHEA:11028]
Step 2 of 4: glucose-6-phosphate isomerase (EC 5.3.1.9). Genes: pgi (E5288_WYG014562, A0A6B0R509)
  alpha-D-glucose 6-phosphate = beta-D-fructose 6-phosphate [RHEA:11816]
Step 3 of 4: 6-phosphofructokinase (EC 2.7.1.11). Genes: E5288_WYG010867 (A0A6B0QWN4), E5288_WYG004696 (A0A6B0RMP6), E5288_WYG001746 (A0A6B0RN12)
  beta-D-fructose 6-phosphate + ATP = beta-D-fructose 1,6-bisphosphate + ADP + H(+) [RHEA:16109]
Step 4 of 4: fructose-bisphosphate aldolase (EC 4.1.2.13). Genes: E5288_WYG020682 (A0A6B0R5H8), E5288_WYG022893 (A0A6B0S3R3)
  beta-D-fructose 1,6-bisphosphate = D-glyceraldehyde 3-phosphate + dihydroxyacetone phosphate [RHEA:14729]
Step 4 of 4: fructose-bisphosphate aldolase (EC 4.1.2.13). Genes: E5288_WYG014005 (A0A6B0RLP6)
  beta-D-fructose 1,6-bisphosphate = D-glyceraldehyde 3-phosphate + dihydroxyacetone phosphate [RHEA:14729]
  beta-D-fructose 1-phosphate = D-glyceraldehyde + dihydroxyacetone phosphate [RHEA:30851]

Sub-pathway: D-glyceraldehyde 3-phosphate from glycerone phosphate
Step 1 of 1: triose-phosphate isomerase (EC 5.3.1.1); methylglyoxal synthase (EC 4.2.3.3). Genes: E5288_WYG002185 (A0A6B0SF51)
  D-glyceraldehyde 3-phosphate = dihydroxyacetone phosphate [RHEA:18585]
  dihydroxyacetone phosphate = methylglyoxal + phosphate [RHEA:17937]

Sub-pathway: pyruvate from D-glyceraldehyde 3-phosphate
Step 1 of 5: glyceraldehyde-3-phosphate dehydrogenase (phosphorylating) (EC 1.2.1.12); glyceraldehyde-3-phosphate dehydrogenase (NAD(P)(+)) (phosphorylating) (EC 1.2.1.59). Genes: E5288_WYG014553 (A0A6B0R538)
  D-glyceraldehyde 3-phosphate + phosphate + NAD(+) = (2R)-3-phospho-glyceroyl phosphate + NADH + H(+) [RHEA:10300]
Step 1 of 5: glyceraldehyde-3-phosphate dehydrogenase (phosphorylating) (EC 1.2.1.12); glyceraldehyde-3-phosphate dehydrogenase (NAD(P)(+)) (phosphorylating) (EC 1.2.1.59). Genes: E5288_WYG009426 (A0A6B0SDR2), E5288_WYG002207 (A0A6B0SIH8)
  D-glyceraldehyde 3-phosphate + phosphate + NAD(+) = (2R)-3-phospho-glyceroyl phosphate + NADH + H(+) [RHEA:10300]
  S-nitroso-L-cysteinyl-[GAPDH] + L-cysteinyl-[protein] = L-cysteinyl-[GAPDH] + S-nitroso-L-cysteinyl-[protein] [RHEA:66684]
Step 2 of 5: phosphoglycerate kinase (EC 2.7.2.3). Genes: E5288_WYG014663 (L8HZ66)
  (2R)-3-phosphoglycerate + ATP = (2R)-3-phospho-glyceroyl phosphate + ADP [RHEA:14801]
Step 2 of 5: phosphoglycerate kinase (EC 2.7.2.3); non-specific serine/threonine protein kinase (EC 2.7.11.1). Genes: E5288_WYG011797 (A0A6B0SDQ7)
  (2R)-3-phosphoglycerate + ATP = (2R)-3-phospho-glyceroyl phosphate + ADP [RHEA:14801]
  L-seryl-[protein] + ATP = O-phospho-L-seryl-[protein] + ADP + H(+) [RHEA:17989]
Step 4 of 5: phosphopyruvate hydratase (EC 4.2.1.11). Genes: E5288_WYG015566 (A0A6B0RMG9), E5288_WYG020972 (A0A6B0S3C5), E5288_WYG008584 (A0A6B0SGK7)
  (2R)-2-phosphoglycerate = phosphoenolpyruvate + H2O [RHEA:10164]
Step 5 of 5: pyruvate kinase (EC 2.7.1.40). Genes: E5288_WYG019610 (A0A6B0RV40), E5288_WYG015238 (A0A6B0S0B4)
  pyruvate + ATP = phosphoenolpyruvate + ADP + H(+) [RHEA:18157]

Not placed at a step:
Other members. Genes: E5288_WYG005025 (A0A6B0QXP9), E5288_WYG002186 (A0A6B0S9H3)
